Thiamine diphosphate biosynthesis in Tepidimonas alkaliphilus

Class: Cofactor biosynthesis. Proteins placed by automatic annotation (unreviewed entries).

Sub-pathway: thiamine diphosphate from thiamine phosphate
Step 1 of 1: thiamine-phosphate kinase (EC 2.7.4.16). Genes: thiL (Talka_00704, A0A554WBT4)
  thiamine phosphate + ATP = thiamine diphosphate + ADP [RHEA:15913]

Not placed at a step:
Member: phosphomethylpyrimidine synthase (EC 4.1.99.17). Genes: thiC (Talka_01797, A0A554W638)
  5-amino-1-(5-phospho-beta-D-ribosyl)imidazole + S-adenosyl-L-methionine = 4-amino-2-methyl-5-(phosphooxymethyl)pyrimidine + CO + 5'-deoxyadenosine + formate + L-methionine + 3 H(+) [RHEA:24840]
Member: thiazole synthase (EC 2.8.1.10). Genes: thiG (Talka_00256, A0A554WDC1)
  [ThiS sulfur-carrier protein]-C-terminal-Gly-aminoethanethioate + 2-iminoacetate + 1-deoxy-D-xylulose 5-phosphate = [ThiS sulfur-carrier protein]-C-terminal Gly-Gly + 2-[(2R,5Z)-2-carboxy-4-methylthiazol-5(2H)-ylidene]ethyl phosphate + 2 H2O + H(+) [RHEA:26297]
Other members. Genes: thiD (Talka_00259, A0A554WDB9)
